A KEGG organism pathway
Organism: Sagittula sp. MA-2 (Prokaryotes > Bacteria > Alphaproteobacteria > Sagittula)
The steps and any description are KEGG's general ones. This genome's genes are matched to them by orthology.

## Genes
  secY (QNI11_00725): (GenBank) preprotein translocase subunit SecY [K03076]
  secE (QNI11_00420): (GenBank) preprotein translocase subunit SecE [K03073]
  secG (QNI11_14805): (GenBank) preprotein translocase subunit SecG [K03075]
  secD (QNI11_13105): (GenBank) protein translocase subunit SecD [K03072]
  secF (QNI11_13100): (GenBank) protein translocase subunit SecF [K03074]
  yajC (QNI11_13110): (GenBank) preprotein translocase subunit YajC [K03210]
  yidC (QNI11_00790): (GenBank) membrane protein insertase YidC [K03217]
  QNI11_10060: translocase [K03070; EC 7.4.2.8]
  secA (QNI11_22485): (GenBank) preprotein translocase subunit SecA [K03070; EC 7.4.2.8]
  secB (QNI11_21390): (GenBank) protein-export chaperone SecB [K03071]
  ffh (QNI11_19890): (GenBank) signal recognition particle protein [K03106; EC 3.6.5.4]
  ffs (QNI11_03325): (GenBank) signal recognition particle sRNA small type [K01983]
  ftsY (QNI11_07085): (GenBank) signal recognition particle-docking protein FtsY [K03110]
  QNI11_08130: twin-arginine translocase TatA/TatE family subunit [K03116]
  tatB (QNI11_08135): (GenBank) Sec-independent protein translocase protein TatB [K03117]
  tatC (QNI11_08140): (GenBank) twin-arginine translocase subunit TatC [K03118]
  lepB (QNI11_02475): (GenBank) signal peptidase I [K03100; EC 3.4.21.89]
  lepB (QNI11_02480): (GenBank) signal peptidase I [K03100; EC 3.4.21.89]
  lspA (QNI11_04010): (GenBank) signal peptidase II [K03101; EC 3.4.23.36]
  lspA (QNI11_25600): (GenBank) signal peptidase II [K03101; EC 3.4.23.36]
  lspA (QNI11_27015): (GenBank) signal peptidase II [K03101; EC 3.4.23.36]

The pathway described above: Protein export - Sagittula sp. MA-2
KEGG pathway sagz03060
Class: Genetic Information Processing > Folding, sorting and degradation

The protein export is the active transport of proteins from the cytoplasm to the exterior of the cell, or to the periplasmic compartment in Gram-negative bacteria. The sec dependent pathway is the general protein export system that transports newly synthesized proteins into or across the cell membrane. The translocation channel is formed from a conserved trimeric membrane protein complex, called the Sec61/SecY complex. The twin-arginine translocation (Tat) pathway is another protein transport system that transports folded proteins in bacteria, archaea, and chloroplasts. Many Tat systems comprise three functionally different membrane proteins, TatA, TatB, and TatC, but TatA and TatE seem to have overlapping functions, with TatA having by far the more important role.
